Organism: Paenibacillus swuensis. Proteins placed by automatic annotation (unreviewed entries).

Member: thymidylate synthase (EC 2.1.1.45). Genes: thyA (SY83_17570, A0A172TLK8)
  dUMP + (6R)-5,10-methylene-5,6,7,8-tetrahydrofolate = 7,8-dihydrofolate + dTMP [RHEA:12104]

Pathway: dTTP biosynthesis (pyrimidine metabolism) in Paenibacillus swuensis.
